Organism: Arabidopsis thaliana
Source: MapMan bin assignment (Mercator4 X4, Ensembl Plants 39)

Genes assigned to this bin (1):
- AT2G04940 (scramblase-like protein)

MapMan bin: Lipid metabolism > lipid transport > phospholipid transverse translocation > scramblase
Identifier: 5.8.5.2
Parent bin: Lipid metabolism > lipid transport > phospholipid transverse translocation
